Organism: Aspergillus steynii IBT 23096. Proteins placed by automatic annotation (unreviewed entries).

Other members. Genes: P170DRAFT_439486 (A0A2I2FYQ0), P170DRAFT_390355 (A0A2I2FZA4)

Pathway: sphingolipid metabolism (lipid metabolism) in Aspergillus steynii IBT 23096.
